Insulin signaling pathway - Pteropus alecto (black flying fox)
KEGG pathway pale04910
Organism: Pteropus alecto (black flying fox) (Eukaryotes > Animals > Mammals > Chiroptera)
The steps and any description are KEGG's general ones. This genome's genes are matched to them by orthology.
Class: Organismal Systems > Endocrine system

Insulin binding to its receptor results in the tyrosine phosphorylation of insulin receptor substrates (IRS) by the insulin receptor tyrosine kinase (INSR). This allows association of IRSs with the regulatory subunit of phosphoinositide 3-kinase (PI3K). PI3K activates 3-phosphoinositide-dependent protein kinase 1 (PDK1), which activates Akt, a serine kinase. Akt in turn deactivates glycogen synthase kinase 3 (GSK-3), leading to activation of glycogen synthase (GYS) and thus glycogen synthesis. Activation of Akt also results in the translocation of GLUT4 vesicles from their intracellular pool to the plasma membrane, where they allow uptake of glucose into the cell. Akt also leads to mTOR-mediated activation of protein synthesis by eIF4 and p70S6K. The translocation of GLUT4 protein is also elicited through the CAP/Cbl/TC10 pathway, once Cbl is phosphorylated by INSR. Other signal transduction proteins interact with IRS including GRB2. GRB2 is part of the cascade including SOS, RAS, RAF and MEK that leads to activation of mitogen-activated protein kinase (MAPK) and mitogenic responses in the form of gene transcription. SHC is another substrate of INSR. When tyrosine phosphorylated, SHC associates with GRB2 and can thus activate the RAS/MAPK pathway independently of IRS-1.

## Interactions and regulation (reference wiring, genes placed by orthology)
* SORBS1 binds FLOT2/FLOT1.
* RAPGEF1 binds CBL/CBLB.
* RAPGEF1 activates RHOQ.
* CRKL/CRK activates RHOQ.
* EXOC7 binds RHOQ.
* EXOC7 acts indirectly on SLC2A4.
* SLC2A4 is linked to D-Glucose (relation type not given).
* TRIP10 binds RHOQ.
* TRIP10 acts indirectly on SLC2A4.
* SOCS1 group (SOCS1, SOCS2, SOCS3, SOCS4) inhibits INSR by dephosphorylation.
* INSR activates SH2B2, CBL/CBLB, SHC1 group (SHC1, SHC2, SHC3, SHC4) and IRS1/IRS2/IRS4 by phosphorylation.
* SH2B2 activates and inhibits CBL/CBLB.
* IRS1/IRS2/IRS4 activates GRB2 and PIK3CA group (PIK3CA, PIK3CB, PIK3CD, PIK3R1, PIK3R2, 102891637 [PIK3R1_2_3]).
* PIK3CA group activates PRKCZ/PRKCI, PDPK1 and the complex of RPTOR + MTOR via Phosphatidylinositol-3,4,5-trisphosphate.
* PRKCZ/PRKCI indirectly activates SLC2A4.
* PRKCZ/PRKCI acts indirectly on SREBF1.
* SREBF1 indirectly activates ACACA/ACACB, FASN, PKLR and HK2 group (HK2, HK3, HK1, HKDC1, GCK).
* PDPK1 activates AKT1/AKT3/AKT2 and RPS6KB2/RPS6KB1 by phosphorylation.
* PDPK1 activates PRKCZ/PRKCI by phosphorylation.
* AKT1/AKT3/AKT2 activates PDE3B and the complex of RPTOR + MTOR by phosphorylation.
* AKT1/AKT3/AKT2 inhibits FOXO1, GSK3B, BAD and TSC2 by phosphorylation.
* AKT1/AKT3/AKT2 acts indirectly on PPP1CA group (PPP1CA, PPP1CB, PPP1CC, PPP1R3C, PPP1R3D, PPP1R3A, PPP1R3B, PPP1R3E, PPP1R3F) and SLC2A4.
* GSK3B inhibits GYS2/GYS1 by phosphorylation.
* GYS2/GYS1 activates Starch.
* FOXO1 dissociates from PPARGC1A.
* FOXO1 induces expression of G6PC3/G6PC2/G6PC1, FBP1/FBP2 and PCK1/PCK2.
* PPP1CA group inhibits PHKG1 group (PHKG1, PHKG2, CALM2, CALM3, CALM1, CALML6, CALML4, PHKB, PHKA2, PHKA1, 102891673 [CALM], 102881744 [CALM]) by dephosphorylation.
* PPP1CA group activates GYS2/GYS1 by dephosphorylation.
* PHKG1 group activates PYGL/PYGM/PYGB by phosphorylation.
* PYGL/PYGM/PYGB inhibits Starch.
* PDE3B inhibits 3',5'-Cyclic AMP.
* 3',5'-Cyclic AMP activates PRKACA group (PRKACA, PRKACB, PRKAR2B, PRKAR2A, PRKAR1A).
* PRKACA group activates LIPE by phosphorylation.
* The complex of RPTOR + MTOR activates RPS6KB2/RPS6KB1 by phosphorylation.
* The complex of RPTOR + MTOR inhibits EIF4EBP1 by phosphorylation.
* EIF4EBP1 inhibits EIF4E/EIF4E2/EIF4E1B.
* RPS6KB2/RPS6KB1 activates RPS6.
* GRB2 activates SOS1/SOS2.
* SOS1/SOS2 activates HRAS/KRAS/NRAS.
* HRAS/KRAS/NRAS activates BRAF/RAF1/ARAF.
* BRAF/RAF1/ARAF activates MAP2K1/MAP2K2 by phosphorylation.
* MAP2K1/MAP2K2 activates MAPK1/MAPK3 by phosphorylation.
* MAPK1/MAPK3 activates MKNK1/MKNK2 and ELK1 by phosphorylation.
* MKNK1/MKNK2 activates EIF4E/EIF4E2/EIF4E1B by phosphorylation.
* SHC1 group activates GRB2.
* PTPN1 inhibits INSR and IRS1/IRS2/IRS4 by dephosphorylation.
* INPPL1 inhibits Phosphatidylinositol-3,4,5-trisphosphate.
* INPP5A inhibits Phosphatidylinositol-3,4,5-trisphosphate.
* PRKAA2 group (PRKAA2, PRKAA1, PRKAB1, PRKAB2, PRKAG2, PRKAG3, PRKAG1) inhibits ACACA/ACACB by phosphorylation.
* 102881117 [INS] activates INSR.
* MAPK10/MAPK9/MAPK8 inhibits IRS1/IRS2/IRS4 by phosphorylation.
* IKBKB inhibits IRS1/IRS2/IRS4 by phosphorylation.
* PTPRF inhibits INSR and IRS1/IRS2/IRS4 by dephosphorylation.
* PTPRF acts indirectly on SHC1 group.
* The complex of TSC2 + TSC1 inhibits RHEB.
* RHEB activates the complex of RPTOR + MTOR.

## Genes
* 102881117: insulin [K04526]
* INSR (102879346): insulin receptor [K04527; EC 2.7.10.1]
* IRS1 (102891583): insulin receptor substrate 1 [K16172]
* IRS2 (102898575): insulin receptor substrate 2 isoform X1 [K07187]
* IRS4 (102895007): insulin receptor substrate 4 [K17446]
* PIK3R1 (102879163): phosphatidylinositol 3-kinase regulatory subunit alpha isoform X1 [K02649]
* 102891637: phosphoinositide-3-kinase regulatory subunit alpha/beta/delta [K02649]
* PIK3R2 (102879453): phosphatidylinositol 3-kinase regulatory subunit beta [K02649]
* PIK3CA (102889227): phosphatidylinositol 4,5-bisphosphate 3-kinase catalytic subunit alpha isoform [K00922; EC 2.7.1.153]
* PIK3CB (102880320): phosphatidylinositol 4,5-bisphosphate 3-kinase catalytic subunit beta isoform [K00922; EC 2.7.1.153]
* PIK3CD (102889576): LOW QUALITY PROTEIN: phosphatidylinositol 4,5-bisphosphate 3-kinase catalytic subunit delta isoform [K00922; EC 2.7.1.153]
* PDPK1 (102896950): 3-phosphoinositide-dependent protein kinase 1 [K06276; EC 2.7.11.1]
* AKT1 (102885144): RAC-alpha serine/threonine-protein kinase isoform X1 [K04456; EC 2.7.11.1]
* AKT3 (102879337): RAC-gamma serine/threonine-protein kinase isoform X1 [K04456; EC 2.7.11.1]
* AKT2 (102898305): LOW QUALITY PROTEIN: RAC-beta serine/threonine-protein kinase [K04456; EC 2.7.11.1]
* GSK3B (102882441): glycogen synthase kinase-3 beta isoform X4 [K03083; EC 2.7.11.26]
* GYS2 (102890809): glycogen [starch] synthase, liver isoform X1 [K00693; EC 2.4.1.11]
* GYS1 (102884634): glycogen [starch] synthase, muscle [K00693; EC 2.4.1.11]
* PPP1CA (102892254): serine/threonine-protein phosphatase PP1-alpha catalytic subunit [K06269; EC 3.1.3.16]
* PPP1CB (102881448): serine/threonine-protein phosphatase PP1-beta catalytic subunit [K06269; EC 3.1.3.16]
* PPP1CC (102887827): serine/threonine-protein phosphatase PP1-gamma catalytic subunit [K06269; EC 3.1.3.16]
* PPP1R3C (102897087): protein phosphatase 1 regulatory subunit 3C isoform X1 [K07189]
* PPP1R3D (102891010): LOW QUALITY PROTEIN: protein phosphatase 1 regulatory subunit 3D [K07189]
* PPP1R3A (102891839): protein phosphatase 1 regulatory subunit 3A [K07189]
* PPP1R3B (102890505): protein phosphatase 1 regulatory subunit 3B isoform X1 [K07189]
* PPP1R3E (102882220): protein phosphatase 1 regulatory subunit 3E [K07189]
* PPP1R3F (102893365): LOW QUALITY PROTEIN: protein phosphatase 1 regulatory subunit 3F [K17453]
* PHKG1 (102879938): phosphorylase b kinase gamma catalytic chain, skeletal muscle/heart isoform isoform X2 [K00871; EC 2.7.11.19]
* PHKG2 (102882222): phosphorylase b kinase gamma catalytic chain, liver/testis isoform isoform X2 [K00871; EC 2.7.11.19]
* PHKB (102879995): LOW QUALITY PROTEIN: phosphorylase b kinase regulatory subunit beta [K07190]
* PHKA2 (102882713): phosphorylase b kinase regulatory subunit alpha, liver isoform isoform X1 [K07190]
* PHKA1 (102892742): phosphorylase b kinase regulatory subunit alpha, skeletal muscle isoform isoform X1 [K07190]
* CALM2 (102894226): calmodulin-2 isoform X1 [K02183]
* CALM3 (102897273): calmodulin-3 [K02183]
* CALM1 (102886058): calmodulin-1 [K02183]
* CALML6 (102884196): calmodulin-like protein 6 [K02183]
* 102891673: calmodulin-like [K02183]
* CALML4 (102893109): LOW QUALITY PROTEIN: calmodulin-like protein 4 [K02183]
* 102881744: calmodulin-like [K02183]
* PYGL (102887527): glycogen phosphorylase, liver form [K00688; EC 2.4.1.1]
* PYGM (102897270): glycogen phosphorylase, muscle form isoform X2 [K00688; EC 2.4.1.1]
* PYGB (102878850): glycogen phosphorylase, brain form isoform X1 [K00688; EC 2.4.1.1]
* PDE3B (102894289): cGMP-inhibited 3',5'-cyclic phosphodiesterase B [K13296; EC 3.1.4.17]
* PRKACA (102886679): cAMP-dependent protein kinase catalytic subunit alpha [K04345; EC 2.7.11.11]
* PRKACB (102877853): cAMP-dependent protein kinase catalytic subunit beta isoform X1 [K04345; EC 2.7.11.11]
* PRKAR2B (102884719): cAMP-dependent protein kinase type II-beta regulatory subunit [K04739]
* PRKAR2A (102885074): cAMP-dependent protein kinase type II-alpha regulatory subunit [K04739]
* PRKAR1A (102890070): cAMP-dependent protein kinase type I-alpha regulatory subunit [K04739]
* LIPE (102889858): hormone-sensitive lipase isoform X1 [K07188; EC 3.1.1.79]
* PRKCZ (102892135): protein kinase C zeta type [K18952; EC 2.7.11.13]
* PRKCI (102881706): protein kinase C iota type isoform X1 [K06069; EC 2.7.11.13]
* SLC2A4 (102881931): solute carrier family 2, facilitated glucose transporter member 4 isoform X1 [K07191]
* FLOT2 (102897887): flotillin-2 isoform X1 [K07192]
* FLOT1 (102882311): flotillin-1 isoform X2 [K07192]
* SH2B2 (102898524): SH2B adapter protein 2 [K07193]
* SORBS1 (102891433): LOW QUALITY PROTEIN: sorbin and SH3 domain-containing protein 1 [K06086]
* CBL (102895335): LOW QUALITY PROTEIN: E3 ubiquitin-protein ligase CBL [K04707; EC 2.3.2.27]
* CBLB (102890283): E3 ubiquitin-protein ligase CBL-B isoform X1 [K22517; EC 2.3.2.27]
* CRKL (102898080): crk-like protein [K04438]
* CRK (102885553): adapter molecule crk isoform X1 [K04438]
* RAPGEF1 (102882490): rap guanine nucleotide exchange factor 1 [K06277]
* RHOQ (102896350): rho-related GTP-binding protein RhoQ isoform X1 [K07194]
* EXOC7 (102894067): exocyst complex component 7 isoform X1 [K07195]
* TRIP10 (102882845): cdc42-interacting protein 4 isoform X1 [K07196]
* SREBF1 (102882131): sterol regulatory element-binding protein 1 isoform X1 [K07197]
* ACACA (102895052): acetyl-CoA carboxylase 1 isoform X3 [K11262; EC 6.4.1.2, 6.3.4.14, 2.1.3.15]
* ACACB (102887451): acetyl-CoA carboxylase 2 [K01946; EC 6.4.1.2, 6.3.4.14, 2.1.3.15]
* FASN (102887167): LOW QUALITY PROTEIN: fatty acid synthase [K00665; EC 2.3.1.85]
* PKLR (102888780): pyruvate kinase PKLR [K12406; EC 2.7.1.40]
* HK2 (102892478): LOW QUALITY PROTEIN: hexokinase-2 [K00844; EC 2.7.1.1]
* HK3 (102878115): hexokinase-3 [K00844; EC 2.7.1.1]
* HK1 (102898766): LOW QUALITY PROTEIN: hexokinase-1 [K00844; EC 2.7.1.1]
* HKDC1 (102894665): putative hexokinase HKDC1 isoform X1 [K00844; EC 2.7.1.1]
* GCK (102884319): LOW QUALITY PROTEIN: glucokinase [K12407; EC 2.7.1.2]
* PRKAA2 (102884524): 5'-AMP-activated protein kinase catalytic subunit alpha-2 [K07198; EC 2.7.11.31]
* PRKAA1 (102886520): 5'-AMP-activated protein kinase catalytic subunit alpha-1 isoform X1 [K07198; EC 2.7.11.31]
* PRKAB1 (102886980): 5'-AMP-activated protein kinase subunit beta-1 [K07199]
* PRKAB2 (102887949): 5'-AMP-activated protein kinase subunit beta-2 [K07199]
* PRKAG2 (102898038): 5'-AMP-activated protein kinase subunit gamma-2 [K07200]
* PRKAG3 (102882613): 5'-AMP-activated protein kinase subunit gamma-3 isoform X3 [K07200]
* PRKAG1 (102887347): 5'-AMP-activated protein kinase subunit gamma-1 isoform X2 [K07200]
* FOXO1 (102892244): forkhead box protein O1 [K07201]
* PPARGC1A (102879270): peroxisome proliferator-activated receptor gamma coactivator 1-alpha isoform X1 [K07202]
* G6PC3 (102887492): glucose-6-phosphatase 3 isoform X1 [K01084; EC 3.1.3.9]
* G6PC2 (102896886): glucose-6-phosphatase 2 isoform X1 [K01084; EC 3.1.3.9]
* G6PC1 (102898137): glucose-6-phosphatase isoform X1 [K01084; EC 3.1.3.9]
* FBP1 (102882419): fructose-1,6-bisphosphatase 1 [K03841; EC 3.1.3.11]
* FBP2 (102882663): fructose-1,6-bisphosphatase isozyme 2 [K03841; EC 3.1.3.11]
* PCK1 (102888528): phosphoenolpyruvate carboxykinase, cytosolic [GTP] [K01596; EC 4.1.1.32]
* PCK2 (102897596): phosphoenolpyruvate carboxykinase [GTP], mitochondrial isoform X1 [K01596; EC 4.1.1.32]
* MTOR (102885092): serine/threonine-protein kinase mTOR [K07203; EC 2.7.11.1]
* RPTOR (102885334): regulatory-associated protein of mTOR isoform X1 [K07204]
* RPS6KB2 (102891214): ribosomal protein S6 kinase beta-2 isoform X1 [K04688; EC 2.7.11.1]
* RPS6KB1 (102889369): ribosomal protein S6 kinase beta-1 isoform X1 [K04688; EC 2.7.11.1]
* RPS6 (102891633): 40S ribosomal protein S6 [K02991]
* EIF4EBP1 (102881655): eukaryotic translation initiation factor 4E-binding protein 1 [K07205]
* EIF4E (102898578): eukaryotic translation initiation factor 4E [K03259]
* EIF4E2 (102894970): eukaryotic translation initiation factor 4E type 2 [K03259]
* EIF4E1B (102898723): eukaryotic translation initiation factor 4E type 1B [K03259]
* TSC1 (102878835): LOW QUALITY PROTEIN: hamartin [K07206]
* TSC2 (102898762): tuberin isoform X11 [K07207]
* RHEB (102889101): GTP-binding protein Rheb [K07208]
* BAD (102877892): bcl2-associated agonist of cell death isoform X1 [K02158]
* SHC1 (102894443): LOW QUALITY PROTEIN: SHC-transforming protein 1 [K06279]
* SHC2 (102885958): SHC-transforming protein 2 [K17447]
* SHC3 (102879956): SHC-transforming protein 3 [K17448]
* SHC4 (102888926): SHC-transforming protein 4 [K17449]
* GRB2 (102878822): growth factor receptor-bound protein 2 isoform X1 [K04364]
* SOS1 (102882462): son of sevenless homolog 1 isoform X1 [K03099]
* SOS2 (102889597): son of sevenless homolog 2 [K03099]
* HRAS (102896270): GTPase HRas isoform X3 [K02833]
* KRAS (102895590): GTPase KRas isoform X1 [K07827]
* NRAS (102885950): GTPase NRas isoform X2 [K07828]
* ARAF (102877877): serine/threonine-protein kinase A-Raf isoform X2 [K08845; EC 2.7.11.1]
* BRAF (102878393): serine/threonine-protein kinase B-raf isoform X2 [K04365; EC 2.7.11.1]
* RAF1 (102893439): RAF proto-oncogene serine/threonine-protein kinase isoform X1 [K04366; EC 2.7.11.1]
* MAP2K1 (102897122): dual specificity mitogen-activated protein kinase kinase 1 isoform X1 [K04368; EC 2.7.12.2]
* MAP2K2 (102879034): dual specificity mitogen-activated protein kinase kinase 2 [K04369; EC 2.7.12.2]
* MAPK1 (102895390): mitogen-activated protein kinase 1 [K04371; EC 2.7.11.24]
* MAPK3 (102885749): mitogen-activated protein kinase 3 [K04371; EC 2.7.11.24]
* MKNK1 (102898528): MAP kinase-interacting serine/threonine-protein kinase 1 [K04372; EC 2.7.11.1]
* MKNK2 (102883519): MAP kinase-interacting serine/threonine-protein kinase 2 [K04372; EC 2.7.11.1]
* ELK1 (102878877): ETS domain-containing protein Elk-1 isoform X1 [K04375]
* SOCS1 (102878735): suppressor of cytokine signaling 1 [K04694]
* SOCS2 (102889529): suppressor of cytokine signaling 2 [K04695]
* SOCS3 (102887834): suppressor of cytokine signaling 3 [K04696]
* SOCS4 (102879275): suppressor of cytokine signaling 4 [K04697]
* PTPN1 (102896636): tyrosine-protein phosphatase non-receptor type 1 isoform X1 [K05696; EC 3.1.3.48]
* PTPRF (102882304): receptor-type tyrosine-protein phosphatase F isoform X2 [K05695; EC 3.1.3.48]
* MAPK10 (102885064): mitogen-activated protein kinase 10 isoform X5 [K04440; EC 2.7.11.24]
* MAPK9 (102890689): mitogen-activated protein kinase 9 isoform X1 [K04440; EC 2.7.11.24]
* MAPK8 (102892777): mitogen-activated protein kinase 8 isoform X1 [K04440; EC 2.7.11.24]
* IKBKB (102893261): inhibitor of nuclear factor kappa-B kinase subunit beta isoform X1 [K07209; EC 2.7.11.10]
* INPPL1 (102890098): phosphatidylinositol 3,4,5-trisphosphate 5-phosphatase 2 [K15909; EC 3.1.3.86]
* INPP5A (102886411): type I inositol 1,4,5-trisphosphate 5-phosphatase [K01106; EC 3.1.3.56]

## Compounds on the reference map, across all species
D-Glucose; Starch; 3',5'-Cyclic AMP; Phosphatidylinositol-3,4,5-trisphosphate

## Related pathways
* Glycolysis / Gluconeogenesis; Fatty acid biosynthesis; Starch and sucrose metabolism; MAPK signaling pathway; Phosphatidylinositol signaling system; Apoptosis
